Organism: Granulicella sibirica. Proteins placed by automatic annotation (unreviewed entries).

Sub-pathway: 7,8-dihydroneopterin triphosphate from GTP
Step 1 of 1: GTP cyclohydrolase I (EC 3.5.4.16). Genes: folE (GRAN_4423, A0A4Q0T0I3)
  GTP + H2O = 7,8-dihydroneopterin 3'-triphosphate + formate + H(+) [RHEA:17473]

Pathway: 7,8-dihydroneopterin triphosphate biosynthesis (cofactor biosynthesis) in Granulicella sibirica.
